Clusters of the STRING functional association network
Organism: Oryza sativa Japonica Group

Threonine synthase-like, and Methionine S-methyltransferase activity: A0A0P0WGW6, Q0JK71_ORYSJ, Q2QYY1_ORYSJ, P0560C03.1, Q8LJJ2_ORYSJ
Mixed, incl. Thaumatin, conserved site, and Dof domain, zinc finger: DOF2, B9FY68_ORYSJ, Q0DPU1_ORYSJ, Q69RG8_ORYSJ, Q6AUW2_ORYSJ, P0617C02.121
Mostly uncharacterized, incl. Protein FERTILITY RESTORER RF2-like, and LIM domain: A0A0P0VS70, RF2, Q0IWD7_ORYSJ, Q0J3J6_ORYSJ, Q0JE85_ORYSJ, Rf4, Q5W700_ORYSJ, PP2C13, NEK3, rf-1, PLIM2B
Mixed, incl. Protein FERTILITY RESTORER RF2-like, and LIM domain: RF2, Rf4, PP2C13, NEK3, rf-1, PLIM2B
Mixed, incl. Regulation of DNA repair, and Nicotinate and nicotinamide metabolism: A0A0P0VS70, Q0IWD7_ORYSJ, Q0J3J6_ORYSJ, Q0JE85_ORYSJ, Q5W700_ORYSJ
Cyclin A/B1/B2 associated events during G2/M transition: A0A0P0V4X3, A0A0P0VM41, PP2A4, PP2A1, OsJ_005772, PP2A3, Q0JCY4_ORYSJ, PP2A2, Q5QMW8_ORYSJ, Q5VPE9_ORYSJ, P0656E03.30, Q5ZA54_ORYSJ, BSL1, Q65XE2_ORYSJ, Q69M01_ORYSJ, Q6K4K9_ORYSJ, Q7FAG9_ORYSJ, Q7XDE0_ORYSJ, Q7Y011_ORYSJ
Cyclin A/B1/B2 associated events during G2/M transition: A0A0P0V4X3, A0A0P0VM41, PP2A4, PP2A3, Q5VPE9_ORYSJ, P0656E03.30, Q5ZA54_ORYSJ, BSL1, Q65XE2_ORYSJ, Q69M01_ORYSJ, Q6K4K9_ORYSJ, Q7XDE0_ORYSJ, Q7Y011_ORYSJ
Cyclin A/B1/B2 associated events during G2/M transition: A0A0P0VM41, PP2A4, Q5VPE9_ORYSJ, Q5ZA54_ORYSJ, BSL1
Mixed, incl. Ion influx/efflux at host-pathogen interface, and DNA-templated transcription, termination: A0A0N7KH91, A0A0N7KQM0, A0A0P0UXP0, A0A0P0V076, A0A0P0V0T5, A0A0P0V126, A0A0P0V4J1, A0A0P0VAQ0, A0A0P0VF04, A0A0P0XE24, A0A0P0XPY2, A0A0P0XUL3, A0A0P0Y0G0, A0A0P0Y308, A0A0P0Y4I6, A0A0P0YCS2, A0A0P0YDU9, B7E324_ORYSJ, B9G6L2_ORYSJ, rpl32, rpl33, Q0D6F7_ORYSJ, Q0J3I9_ORYSJ, Q0JA53_ORYSJ, Q0JKF5_ORYSJ, Q2QTS5_ORYSJ, Q2QZX2_ORYSJ, Q2R2R2_ORYSJ, Q337M3_ORYSJ, Q33AW7_ORYSJ, Q53LJ1_ORYSJ, Q5JL15_ORYSJ, Q5JMG8_ORYSJ, Q5NBK8_ORYSJ, Q5VQX3_ORYSJ, Q5Z5M8_ORYSJ, Q67UH7_ORYSJ, Q67W51_ORYSJ, Q69JV5_ORYSJ, P0560C03.13, Q6YRM7_ORYSJ, Q6YRN2_ORYSJ, Q6YUQ6_ORYSJ, Q6YUV4_ORYSJ, Q6Z3W3_ORYSJ, Q6Z414_ORYSJ, Q6ZGY5_ORYSJ, Q6ZHS5_ORYSJ, Q75LD8_ORYSJ, Q7XML0_ORYSJ, Q7XUV4_ORYSJ, Q7XUV5_ORYSJ, Q84Z86_ORYSJ, Q8H405_ORYSJ, Q8H7P3_ORYSJ, Q8LJL3_ORYSJ, Q8S282_ORYSJ, RPL18
Mixed, incl. Ion influx/efflux at host-pathogen interface, and DNA-templated transcription, termination: A0A0N7KH91, A0A0N7KQM0, A0A0P0UXP0, A0A0P0V076, A0A0P0V126, A0A0P0V4J1, A0A0P0VAQ0, A0A0P0VF04, A0A0P0XE24, A0A0P0XPY2, A0A0P0XUL3, A0A0P0Y0G0, A0A0P0Y308, A0A0P0Y4I6, A0A0P0YCS2, A0A0P0YDU9, B7E324_ORYSJ, B9G6L2_ORYSJ, rpl32, rpl33, Q0J3I9_ORYSJ, Q0JA53_ORYSJ, Q0JKF5_ORYSJ, Q2QTS5_ORYSJ, Q2QZX2_ORYSJ, Q2R2R2_ORYSJ, Q337M3_ORYSJ, Q33AW7_ORYSJ, Q53LJ1_ORYSJ, Q5JMG8_ORYSJ, Q5NBK8_ORYSJ, Q5VQX3_ORYSJ, Q5Z5M8_ORYSJ, Q67UH7_ORYSJ, Q67W51_ORYSJ, Q69JV5_ORYSJ, Q6YRM7_ORYSJ, Q6YRN2_ORYSJ, Q6YUQ6_ORYSJ, Q6YUV4_ORYSJ, Q6Z414_ORYSJ, Q6ZGY5_ORYSJ, Q6ZHS5_ORYSJ, Q75LD8_ORYSJ, Q7XML0_ORYSJ, Q7XUV4_ORYSJ, Q7XUV5_ORYSJ, Q84Z86_ORYSJ, Q8H405_ORYSJ, Q8H7P3_ORYSJ, Q8LJL3_ORYSJ, Q8S282_ORYSJ, RPL18
Mixed, incl. DNA-templated transcription, termination, and Ubiquitin carboxyl-terminal hydrolase: A0A0N7KH91, A0A0N7KQM0, A0A0P0UXP0, A0A0P0V076, A0A0P0V126, A0A0P0V4J1, A0A0P0VAQ0, A0A0P0VF04, A0A0P0XE24, A0A0P0XPY2, A0A0P0Y308, A0A0P0Y4I6, A0A0P0YCS2, A0A0P0YDU9, B7E324_ORYSJ, B9G6L2_ORYSJ, rpl32, rpl33, Q0JA53_ORYSJ, Q0JKF5_ORYSJ, Q2QTS5_ORYSJ, Q2QZX2_ORYSJ, Q2R2R2_ORYSJ, Q337M3_ORYSJ, Q33AW7_ORYSJ, Q53LJ1_ORYSJ, Q5JMG8_ORYSJ, Q5NBK8_ORYSJ, Q5VQX3_ORYSJ, Q5Z5M8_ORYSJ, Q67W51_ORYSJ, Q69JV5_ORYSJ, Q6YRM7_ORYSJ, Q6YRN2_ORYSJ, Q6YUQ6_ORYSJ, Q6YUV4_ORYSJ, Q6ZGY5_ORYSJ, Q6ZHS5_ORYSJ, Q75LD8_ORYSJ, Q7XUV4_ORYSJ, Q7XUV5_ORYSJ, Q84Z86_ORYSJ, Q8H405_ORYSJ, Q8H7P3_ORYSJ, Q8S282_ORYSJ, RPL18
Mostly uncharacterized, incl. Ubiquitin carboxyl-terminal hydrolase, and Ribosomal protein S21 superfamily: A0A0N7KH91, A0A0N7KQM0, A0A0P0V076, A0A0P0V126, A0A0P0V4J1, A0A0P0VAQ0, A0A0P0VF04, A0A0P0XPY2, A0A0P0Y308, A0A0P0Y4I6, A0A0P0YCS2, A0A0P0YDU9, B7E324_ORYSJ, B9G6L2_ORYSJ, rpl32, rpl33, Q0JA53_ORYSJ, Q0JKF5_ORYSJ, Q2QTS5_ORYSJ, Q2QZX2_ORYSJ, Q2R2R2_ORYSJ, Q337M3_ORYSJ, Q33AW7_ORYSJ, Q53LJ1_ORYSJ, Q5NBK8_ORYSJ, Q5VQX3_ORYSJ, Q5Z5M8_ORYSJ, Q67W51_ORYSJ, Q69JV5_ORYSJ, Q6YRM7_ORYSJ, Q6YRN2_ORYSJ, Q6YUV4_ORYSJ, Q6ZGY5_ORYSJ, Q6ZHS5_ORYSJ, Q75LD8_ORYSJ, Q7XUV4_ORYSJ, Q7XUV5_ORYSJ, Q84Z86_ORYSJ, Q8H405_ORYSJ, Q8H7P3_ORYSJ, RPL18
Mixed, incl. Ubiquitin carboxyl-terminal hydrolase, and Ribosomal protein S21 superfamily: A0A0N7KQM0, A0A0P0V076, A0A0P0V126, A0A0P0V4J1, A0A0P0VF04, A0A0P0XPY2, A0A0P0Y308, A0A0P0Y4I6, A0A0P0YCS2, A0A0P0YDU9, B7E324_ORYSJ, B9G6L2_ORYSJ, rpl32, rpl33, Q0JKF5_ORYSJ, Q2QZX2_ORYSJ, Q2R2R2_ORYSJ, Q337M3_ORYSJ, Q33AW7_ORYSJ, Q53LJ1_ORYSJ, Q5NBK8_ORYSJ, Q5VQX3_ORYSJ, Q5Z5M8_ORYSJ, Q67W51_ORYSJ, Q69JV5_ORYSJ, Q6YRM7_ORYSJ, Q6YRN2_ORYSJ, Q6YUV4_ORYSJ, Q6ZGY5_ORYSJ, Q75LD8_ORYSJ, Q7XUV4_ORYSJ, Q84Z86_ORYSJ, Q8H405_ORYSJ, Q8H7P3_ORYSJ, RPL18
Mixed, incl. Ubiquitin carboxyl-terminal hydrolase, and Ribosomal protein S21 superfamily: A0A0N7KQM0, A0A0P0V126, A0A0P0V4J1, A0A0P0VF04, A0A0P0Y308, A0A0P0YDU9, B7E324_ORYSJ, B9G6L2_ORYSJ, rpl32, rpl33, Q0JKF5_ORYSJ, Q2QZX2_ORYSJ, Q2R2R2_ORYSJ, Q337M3_ORYSJ, Q33AW7_ORYSJ, Q53LJ1_ORYSJ, Q5NBK8_ORYSJ, Q5VQX3_ORYSJ, Q5Z5M8_ORYSJ, Q67W51_ORYSJ, Q69JV5_ORYSJ, Q6YRM7_ORYSJ, Q6YRN2_ORYSJ, Q6YUV4_ORYSJ, Q6ZGY5_ORYSJ, Q75LD8_ORYSJ, Q7XUV4_ORYSJ, Q84Z86_ORYSJ, Q8H7P3_ORYSJ, RPL18
Mixed, incl. Ubiquitin carboxyl-terminal hydrolase, and Ribosomal protein S21 superfamily: A0A0N7KQM0, A0A0P0V4J1, A0A0P0VF04, A0A0P0Y308, A0A0P0YDU9, B7E324_ORYSJ, B9G6L2_ORYSJ, rpl32, rpl33, Q0JKF5_ORYSJ, Q2QZX2_ORYSJ, Q2R2R2_ORYSJ, Q33AW7_ORYSJ, Q5NBK8_ORYSJ, Q5VQX3_ORYSJ, Q67W51_ORYSJ, Q6YRM7_ORYSJ, Q6YRN2_ORYSJ, Q6YUV4_ORYSJ, Q6ZGY5_ORYSJ, Q75LD8_ORYSJ, Q7XUV4_ORYSJ, Q84Z86_ORYSJ, Q8H7P3_ORYSJ, RPL18
Mixed, incl. Ribosomal protein S21 superfamily, and Ubiquitin carboxyl-terminal hydrolase: A0A0N7KQM0, A0A0P0VF04, A0A0P0YDU9, B7E324_ORYSJ, rpl32, rpl33, Q0JKF5_ORYSJ, Q2QZX2_ORYSJ, Q2R2R2_ORYSJ, Q33AW7_ORYSJ, Q5NBK8_ORYSJ, Q5VQX3_ORYSJ, Q67W51_ORYSJ, Q6YRM7_ORYSJ, Q6YRN2_ORYSJ, Q6YUV4_ORYSJ, Q6ZGY5_ORYSJ, Q75LD8_ORYSJ, Q7XUV4_ORYSJ, RPL18
Mixed, incl. Ribosomal protein S21 superfamily, and Ribosomal protein L18: B7E324_ORYSJ, rpl32, rpl33, Q0JKF5_ORYSJ, Q2R2R2_ORYSJ, Q5NBK8_ORYSJ, Q5VQX3_ORYSJ, Q67W51_ORYSJ, Q6YRM7_ORYSJ, Q6YRN2_ORYSJ, Q6YUV4_ORYSJ, Q6ZGY5_ORYSJ, Q75LD8_ORYSJ, Q7XUV4_ORYSJ, RPL18
Mixed, incl. Ribosomal protein L33, and Ribosomal protein L35: B7E324_ORYSJ, rpl32, rpl33, Q0JKF5_ORYSJ, Q2R2R2_ORYSJ, Q5NBK8_ORYSJ, Q5VQX3_ORYSJ, Q67W51_ORYSJ, Q75LD8_ORYSJ, Q7XUV4_ORYSJ
Mixed, incl. 30S ribosomal protein, and Plastid translation: B7E324_ORYSJ, Q2R2R2_ORYSJ, Q5NBK8_ORYSJ, Q5VQX3_ORYSJ, Q7XUV4_ORYSJ
Mixed, incl. Protein of unknown function DUF1639, and Positive regulation of auxin mediated signaling pathway: A0A0P0V0T5, Q0D6F7_ORYSJ, Q5JL15_ORYSJ, P0560C03.13, Q6Z3W3_ORYSJ
Cyclin A/B1/B2 associated events during G2/M transition: A0A0P0V4X3, PP2A3, Q65XE2_ORYSJ, Q69M01_ORYSJ, Q6K4K9_ORYSJ
Heavy-metal-associated domain, and P-type zinc transporter activity: A0A0N7KES2, A0A0N7KIB9, A0A0P0VRA1, A0A0P0VTT2, HMA9, A0A0P0X0R1, HMA5, Q0J4V8_ORYSJ, Q2QSQ7_ORYSJ, Q5JL91_ORYSJ, Q5JLS9_ORYSJ, Q5N954_ORYSJ, Q5Z6Y0_ORYSJ, Q5ZC30_ORYSJ, Q6AVE8_ORYSJ, HMA4, Q6I5G4_ORYSJ, Q6K9R5_ORYSJ, Q6YS18_ORYSJ, Q6YSW8_ORYSJ, Q6ZCF3_ORYSJ, Q7XKQ7_ORYSJ, Q7XWS9_ORYSJ, ZN, Q8L3Y3_ORYSJ, Q8LN41_ORYSJ, Q8LNN6_ORYSJ, Q8S5W0_ORYSJ, Q94D91_ORYSJ, P0044F08.14
Heavy-metal-associated, conserved site, and Ion influx/efflux at host-pathogen interface: A0A0N7KES2, A0A0P0VTT2, HMA9, A0A0P0X0R1, HMA5, Q0J4V8_ORYSJ, Q2QSQ7_ORYSJ, Q5JL91_ORYSJ, Q5JLS9_ORYSJ, Q5N954_ORYSJ, Q5Z6Y0_ORYSJ, Q5ZC30_ORYSJ, Q6AVE8_ORYSJ, HMA4, Q6I5G4_ORYSJ, Q6YS18_ORYSJ, Q6ZCF3_ORYSJ, Q7XWS9_ORYSJ, ZN, Q8L3Y3_ORYSJ, Q8LN41_ORYSJ, Q8LNN6_ORYSJ, Q8S5W0_ORYSJ, Q94D91_ORYSJ, P0044F08.14
Heavy-metal-associated, conserved site, and Ion influx/efflux at host-pathogen interface: A0A0N7KES2, A0A0P0VTT2, HMA9, A0A0P0X0R1, HMA5, Q0J4V8_ORYSJ, Q2QSQ7_ORYSJ, Q5JL91_ORYSJ, Q5JLS9_ORYSJ, Q5Z6Y0_ORYSJ, Q5ZC30_ORYSJ, Q6AVE8_ORYSJ, HMA4, Q6ZCF3_ORYSJ, Q8L3Y3_ORYSJ, Q8LN41_ORYSJ, Q8LNN6_ORYSJ, Q8S5W0_ORYSJ, Q94D91_ORYSJ, P0044F08.14
Heavy-metal-associated, conserved site, and Ion influx/efflux at host-pathogen interface: A0A0N7KES2, A0A0P0VTT2, HMA9, HMA5, Q0J4V8_ORYSJ, Q2QSQ7_ORYSJ, Q5JL91_ORYSJ, Q5JLS9_ORYSJ, Q5Z6Y0_ORYSJ, Q6AVE8_ORYSJ, HMA4, Q6ZCF3_ORYSJ, Q8LN41_ORYSJ, Q8S5W0_ORYSJ, P0044F08.14
Heavy-metal-associated, conserved site, and P-type monovalent copper transporter activity: A0A0N7KES2, A0A0P0VTT2, HMA9, HMA5, Q0J4V8_ORYSJ, Q5JL91_ORYSJ, Q6AVE8_ORYSJ, HMA4, Q6ZCF3_ORYSJ, Q8LN41_ORYSJ
P-type monovalent copper transporter activity, and P-type divalent copper transporter activity: A0A0P0VTT2, HMA9, HMA5, Q0J4V8_ORYSJ, HMA4
Cyclin A/B1/B2 associated events during G2/M transition: PP2A1, OsJ_005772, Q0JCY4_ORYSJ, PP2A2, Q5QMW8_ORYSJ
Mitochondrial termination factor repeats: Q0J9P8_ORYSJ, Q67UH1_ORYSJ, Q67UI0_ORYSJ, Q6Z8L0_ORYSJ, OsJ_24656
Mixed, incl. Protein phosphatase PTC7 homolog, and Protein of unknown function DUF3675: B9FP36_ORYSJ, Q0J2A0_ORYSJ, Q6ATQ2_ORYSJ, Q6YY33_ORYSJ, Q8S181_ORYSJ
Mixed, incl. Ferric-chelate reductase (NADH) activity, and Amino acid/polyamine transporter 2: A0A0P0VVP5, A0A0P0W6H8, A0A0P0XTC2, Q0JCX7_ORYSJ, Q10KH9_ORYSJ, Q2QUH0_ORYSJ, Q69U64_ORYSJ, Q7G2B2_ORYSJ, Q7XIU5_ORYSJ, F3H-2
Mixed, incl. Regulation of monopolar cell growth, and Heavy metal binding protein HIPP-like: A0A0P0W6H8, Q10KH9_ORYSJ, Q69U64_ORYSJ, Q7G2B2_ORYSJ, Q7XIU5_ORYSJ
Ion influx/efflux at host-pathogen interface, and PAN-like domain: A0A0N7KLU4, Q0D624_ORYSJ, Q0IQ54_ORYSJ, Q0J314_ORYSJ, Q8W3C9_ORYSJ
Mixed, incl. Myb family transcription factor MPH1/MOF1, and No apical meristem-associated C-terminal domain: A0A0P0WQ03, Q0E0J3_ORYSJ, Q6EQL9_ORYSJ, Q6H4V0_ORYSJ, Q7F0R0_ORYSJ
Mixed, incl. Transcription termination factor, mitochondrial/chloroplastic, and Mitochondria-nucleus signaling pathway: A0A0N7KQ67, A0A0P0XS92, A0A0P0Y4E8, B9FEZ7_ORYSJ, Q0IML9_ORYSJ, Q0JQI5_ORYSJ, Os11gRGA3, Q6EQ17_ORYSJ, Q6K5F5_ORYSJ, Q84ZT1_ORYSJ
Mixed, incl. OTU-like cysteine protease, and Receptor-like protein 23-like: A0A0P0XS92, A0A0P0Y4E8, B9FEZ7_ORYSJ, Q0JQI5_ORYSJ, Q6EQ17_ORYSJ
Protein phosphatase 4 complex, and Serine/Threonine protein phosphatase PP2A-like: A0A0P0V256, Q10R90_ORYSJ, Q2RAR3_ORYSJ, Q5ZA33_ORYSJ, Q67X79_ORYSJ, Q6EPR6_ORYSJ
Mixed, incl. Plantacyanin, and Carotenoid catabolic process: A0A0P0V0F7, A0A0P0XCK0, A0A0P0YD24, OJ1695_D07.8, B9G9P9_ORYSJ, Q0DHF7_ORYSJ, Q2R933_ORYSJ, Q2RBQ5_ORYSJ, Q5Z6N2_ORYSJ, Q69JE8_ORYSJ, Q6EN30_ORYSJ, Q6YXS5_ORYSJ, Q7XMF9_ORYSJ
Plantacyanin, and Phosphatidylethanolamine-binding protein: Q0DHF7_ORYSJ, Q5Z6N2_ORYSJ, Q69JE8_ORYSJ, Q6EN30_ORYSJ, Q7XMF9_ORYSJ
Mixed, incl. Regulation of secondary cell wall biogenesis, and No apical meristem-associated, C-terminal domain: A0A0P0XCK0, OJ1695_D07.8, Q2R933_ORYSJ, Q2RBQ5_ORYSJ, Q6YXS5_ORYSJ
